L-phenylalanine degradation in Paraburkholderia franconis

Class: Amino-acid degradation. Proteins placed by automatic annotation (unreviewed entries).

Sub-pathway: acetoacetate and fumarate from L-phenylalanine
Step 1 of 6: phenylalanine 4-monooxygenase (EC 1.14.16.1). Genes: GCT13_17545 (A0A7X1TGQ5)
  (6R)-L-erythro-5,6,7,8-tetrahydrobiopterin + L-phenylalanine + O2 = (4aS,6R)-4a-hydroxy-L-erythro-5,6,7,8-tetrahydrobiopterin + L-tyrosine [RHEA:20273]
Step 4 of 6: homogentisate 1,2-dioxygenase (EC 1.13.11.5). Genes: hmgA (GCT13_02070, A0A7X1TE03)
  homogentisate + O2 = 4-maleylacetoacetate + H(+) [RHEA:15449]

Not placed at a step:
Other members. Genes: fahA (GCT13_15330, A0A7X1NA91), fahA (GCT13_02065, A0A7X1TE17)
